Organism: Durio zibethinus
Source: MapMan bin assignment (PLAZA 5.0)

Genes assigned to this bin (2):
- Duzib093G1201
- Duzib106G0849

MapMan bin: Vesicle trafficking > ER export trafficking > vesicle tethering > TRAPP-I tethering complex > component TRAPPC3/BET3
Identifier: 22.1.3.1.3
Parent bin: Vesicle trafficking > ER export trafficking > vesicle tethering > TRAPP-I tethering complex
